A KEGG organism pathway
Organism: Echinops telfairi (small Madagascar hedgehog) (Eukaryotes > Animals > Mammals > other Eutheria)
Projected from a reference pathway through KEGG orthologs, so not all of it need apply to this organism.

Interactions and regulation (reference wiring, genes placed by orthology):
- Key: -> activation, -| inhibition, => induced expression, =| repressed expression, --- binding, -+- dissociation, ..> indirect effect, -/- lost interaction, ... state change.
- APAF1 -> CASP9
- CASP9 -> CASP3
- 101653570 [CASP1] -> BID
- TARDBP -| ND1 group (ND1, ND2, ND3, ND4, ND4L, ND5, ND6, NDUFV1, NDUFV2, NDUFV3, NDUFA1, NDUFA2, NDUFA3, COXFA4, COXFA4L2, NDUFA5, NDUFA6, NDUFA7, NDUFA8, NDUFAB1, NDUFA11, NDUFA12, NDUFA13, NDUFB1, NDUFB2, NDUFB3, NDUFB4, NDUFB5, NDUFB6, NDUFB7, NDUFB8, NDUFB9, NDUFB10, NDUFB11, NDUFS1, NDUFS2, NDUFS3, NDUFS4, NDUFS5, NDUFS6, NDUFS7, NDUFS8, NDUFC1, 105979080 [NDUFA2], 115871468 [NDUFA4], 115871615 [NDUFA4], 115871629 [NDUFA4], 115873240 [NDUFA4], 101639113 [NDUFA5], 101660982 [NDUFA5], 101657923 [NDUFA9], 101642903 [NDUFAB1], 101654342 [NDUFAB1], 101658197 [NDUFAB1], 101660948 [NDUFA12], 115869492 [NDUFA12], 115869395 [NDUFB1], 115873199 [NDUFB1], 115872092 [NDUFB3], 101647046 [NDUFB7], 101657196 [NDUFC1], 101647009 [NDUFC2])
- BCL2L1/101659262 [BCL2L1] -/- 101650600 [CYC]/101661288 [CYC]
- 101650600 [CYC]/101661288 [CYC] -> CASP9
- BAX -> 101650600 [CYC]/101661288 [CYC] (indirect effect)
- BAD -> 101650600 [CYC]/101661288 [CYC] (indirect effect)
- BCL2 --- SOD1/115871255 [SOD1]
- SOD1/115871255 [SOD1] -> Superoxide/Hydrogen peroxide/Peroxynitrite
- SOD1/115871255 [SOD1] -| BCL2; TOMM40L/TOMM40; VDAC1/101653907 [VDAC1]
- SOD1/115871255 [SOD1] -| SDHA group (SDHA, SDHB, SDHC, SDHD, 101660670 [SDHC]); COX3 group (COX3, COX1, COX2, COX7A2L, 101644516 [COX4], 101662244 [COX4], 101663125 [COX5A], 105979674 [COX5A], 101641935 [COX5B], 101645126 [COX5B], 101657136 [COX5B], 105979995 [COX5B], 101656692 [COX6A], 101660222 [COX6A], 101640324 [COX6B], 101649535 [COX6B], 101654913 [COX6B], 101655402 [COX6B], 101657672 [COX6B], 115868703 [COX6B], 115869234 [COX6B], 115868698 [COX6C], 101652550 [COX7A], 101663987 [COX7A], 115868983 [COX7A], 115871260 [COX7A], 115871755 [COX7A], 101650318 [COX7B], 101655666 [COX7B], 115868264 [COX7C], 115868682 [COX7C], 115869232 [COX7C], 115871644 [COX7C], 115872385 [COX7C], 115873769 [COX7C], 123522755 [COX7C], 115872007 [COX8], 115872049 [COX8], 115872554 [COX8]) (indirect effect)
- Superoxide/Hydrogen peroxide/Peroxynitrite -| SLC1A2
- BCL2 -/- 101650600 [CYC]/101661288 [CYC]
- ALS2 --- RAC1
- ALS2 -/- RAB5A/101652923 [RAB5A]
- NOS2 -> Nitric oxide
- PINK1 -> PRKN
- the complex of TBK1 + TANK -> SMCR8 (phosphorylation)
- the complex of TBK1 + TANK -/- OPTN; SQSTM1
- SQSTM1 -/- MAP1LC3B group (MAP1LC3B, MAP1LC3A, 101664062 [MAP1LC], 105978339 [MAP1LC])
- OPTN -/- MAP1LC3B group
- MTOR -| the complex of ULK1/ULK2 + ATG13/101656640 [ATG13] + RB1CC1 + ATG101 (phosphorylation)
- the complex of C9orf72 + WDR41 + SMCR8 -> RAB8A/RAB39B
- RAB1A -/- C9orf72
- C9orf72 -/- the complex of ULK1/ULK2 + ATG13/101656640 [ATG13] + RB1CC1 + ATG101
- AMBRA1 -> the complex of BECN1/101643579 [BECN] + PIK3R4 + NRBF2 + PIK3C3 + ATG14 (phosphorylation)
- the complex of BECN1/101643579 [BECN] + PIK3R4 + NRBF2 + PIK3C3 + ATG14 -> 1-Phosphatidyl-1D-myo-inositol 3-phosphate
- 1-Phosphatidyl-1D-myo-inositol 3-phosphate -> WIPI1/101640179 [WIPI1_2]
- ATG2B/ATG2A --- WIPI1/101640179 [WIPI1_2]
- SOD1/115871255 [SOD1] -| the complex of PSMA6 group (PSMA6, PSMA2, PSMA4, PSMA7, PSMA8, PSMA5, PSMA1, PSMA3, PSMB6, PSMB7, PSMB3, PSMB2, PSMB5, PSMB1, PSMB4) + PSMC2 group (PSMC2, PSMC1, PSMC4, PSMC6, PSMC3, PSMC5, PSMD2, PSMD1, PSMD3, PSMD9, PSMD12, PSMD11, PSMD6, PSMD7, PSMD13, PSMD4, PSMD14, PSMD8, ADRM1, SEM1, 101638659 [PSMD14]) (phosphorylation)
- SOD1/115871255 [SOD1] -/- PPP3CC group (PPP3CC, PPP3CA, PPP3CB, PPP3R2, PPP3R1)
- SOD1/115871255 [SOD1] -| DERL1
- PPP3CC group -/- TARDBP
- TARDBP -| the complex of PSMA6 group + PSMC2 group (indirect effect)
- the complex of ULK1/ULK2 + ATG13/101656640 [ATG13] + ATG101 -> the complex of BECN1/101643579 [BECN] + PIK3R4 + NRBF2 + PIK3C3 + ATG14 (phosphorylation)
- NCBP1 --- RNA
- NXF1 group (NXF1, 101647612 [NXF], 101648549 [NXF], 101650421 [NXF], 101664005 [NXF], 123521716 [NXF], 123521723 [NXF], 123521724 [NXF], 123521725 [NXF], 123521751 [NXF]) --- RNA
- NXT2/NXT1/101658147 [NXT1_2] --- RNA
- SRSF3 group (SRSF3, SRSF7, 115873771 [SRSF3], 123521257 [SRSF3]) --- RNA
- the complex of PRKN + HDAC6 -> TARDBP (ubiquitination)
- TARDBP -/- RNA
- ATXN2L/ATXN2 -/- RNA
- HNRNPA1 group (HNRNPA1, HNRNPA3, HNRNPA2B1, 101644363 [HNRNPA1_3], 101661012 [HNRNPA1_3], 101657911 [HNRNPA2B1]) -/- RNA
- L-Glutamate -> GRIA1 group (GRIA1, GRIA2, GRIN1, GRIN2A, GRIN2B, GRIN2C)
- SOD1/115871255 [SOD1] -| HSPA5 (phosphorylation)
- HSPA5 -| ATF6; ERN1; EIF2AK3 (phosphorylation)
- ERN1 -> XBP1; TRAF2
- TRAF2 -> MAP3K5; 101653369 [CASP12]
- ATF6 => DDIT3
- EIF2AK3 -> EIF2S1
- EIF2S1 -> ATF4
- ATF4 => DDIT3
- CHCHD10 -/- TARDBP
- VAPB -| ATF6 (phosphorylation)
- TNF -> TNFRSF1A/TNFRSF1B
- TNFRSF1A/TNFRSF1B -> DAXX
- DAXX -> MAP3K5
- MAP3K5 -> MAP2K3; MAP2K6 (phosphorylation)
- MAP2K6 -> MAPK11 group (MAPK11, MAPK12, MAPK14, MAPK13) (phosphorylation)
- MAPK11 group phosphorylates NEFM and NEFH
- NEFH -| KIF5C group (KIF5C, KIF5A, KIF5B, KLC2, KLC1, KLC4, KLC3)
- NEFM -| KIF5C group
- MAP2K3 -> MAPK11 group (phosphorylation)
- NOS1 -> Nitric oxide
- NRG1/NRG2/NRG3 -/- ERBB4
- Copper -> SOD1/115871255 [SOD1]
- SOD1/115871255 [SOD1] -> Hydrogen peroxide
- GPX3 group (GPX3, GPX2, GPX8, GPX1, GPX7, GPX6) -> H2O
- CAT -> H2O
- SOD1/115871255 [SOD1] -> Hydroxyl radical
- Hydroxyl radical -| NEFM; NEFH
- PRPH --- NEFM; NEFH
- SOD1/115871255 [SOD1] -| the complex of HAP1 + DCTN1 group (DCTN1, DCTN2, DCTN3, DCTN4, DCTN5, DCTN6, ACTR1A, ACTR1B, ACTR10, 101653255 [DCTN6]) + DNAH8 group (DNAH8, DNAH11, DNAH10, DNAH1, DNAH17, DNAH12, DNAH14, DNAH9, DNAH6, DNAH5, DNAH7, DNAH3, DNAH2, DNALI1, DNAI1, DNAI2, DNAL1, DNAL4)

Genes:
- SDHA (101640009): succinate dehydrogenase [ubiquinone] flavoprotein subunit, mitochondrial [K00234; EC 1.3.5.1]
- SDHB (101653242): succinate dehydrogenase [ubiquinone] iron-sulfur subunit, mitochondrial [K00235; EC 1.3.5.1]
- SDHC (101660430): succinate dehydrogenase cytochrome b560 subunit, mitochondrial [K00236]
- 101660670: succinate dehydrogenase cytochrome b560 subunit, mitochondrial-like [K00236]
- SDHD (101640820): succinate dehydrogenase [ubiquinone] cytochrome b small subunit, mitochondrial [K00237]
- 101644773: cytochrome b-c1 complex subunit Rieske, mitochondrial [K00411; EC 7.1.1.8]
- CYTB (802338): cytochrome b [K00412]
- 101641779: cytochrome c1, heme protein, mitochondrial [K00413]
- 101639006: cytochrome b-c1 complex subunit 1, mitochondrial [K00414]
- 101658800: cytochrome b-c1 complex subunit 2, mitochondrial [K00415]
- 101641378: cytochrome b-c1 complex subunit 6, mitochondrial [K00416]
- 101655377: cytochrome b-c1 complex subunit 7 [K00417]
- 101660663: cytochrome b-c1 complex subunit 7-like [K00417]
- 115870168: cytochrome b-c1 complex subunit 7-like [K00417]
- 101655167: cytochrome b-c1 complex subunit 8 [K00418]
- 101649136: cytochrome b-c1 complex subunit 9 [K00419]
- 101641433: cytochrome b-c1 complex subunit 10-like [K00420]
- 101646763: cytochrome b-c1 complex subunit 10 [K00420]
- 101647848: cytochrome b-c1 complex subunit 10-like [K00420]
- GPX3 (101640617): glutathione peroxidase 3 [K00432; EC 1.11.1.9]
- GPX2 (101647171): glutathione peroxidase 2 [K00432; EC 1.11.1.9]
- GPX8 (101648659): probable glutathione peroxidase 8 [K00432; EC 1.11.1.9]
- GPX1 (101658621): glutathione peroxidase 1 [K00432; EC 1.11.1.9]
- GPX7 (101659394): glutathione peroxidase 7 [K00432; EC 1.11.1.9]
- GPX6 (101661070): glutathione peroxidase 6 [K00432; EC 1.11.1.9]
- PIK3C3 (101644561): phosphatidylinositol 3-kinase catalytic subunit type 3 [K00914; EC 2.7.1.137]
- 101653570: caspase-1 [K01370; EC 3.4.22.36]
- APAF1 (101656765): apoptotic protease-activating factor 1 [K02084]
- ATP8 (802326): ATP synthase F0 subunit 8 [K02125]
- ATP6 (802337): ATP synthase F0 subunit 6 [K02126]
- 101649586: ATP synthase F(0) complex subunit B1, mitochondrial-like [K02127]
- ATP5PB (101662086): ATP synthase F(0) complex subunit B1, mitochondrial [K02127]
- 101638576: ATP synthase F(0) complex subunit C2, mitochondrial-like [K02128]
- 101642029: ATP synthase F(0) complex subunit C1, mitochondrial-like [K02128]
- 101651440: ATP synthase F(0) complex subunit C3, mitochondrial-like [K02128]
- ATP5MC1 (101654301): ATP synthase F(0) complex subunit C1, mitochondrial [K02128]
- ATP5MC3 (101657495): ATP synthase F(0) complex subunit C3, mitochondrial [K02128]
- ATP5MC2 (101660847): ATP synthase F(0) complex subunit C2, mitochondrial isoform X1 [K02128]
- 105979066: LOW QUALITY PROTEIN: ATP synthase F(0) complex subunit C3, mitochondrial-like [K02128]
- 105979491: ATP synthase F(0) complex subunit C2, mitochondrial-like [K02128]
- 105979765: LOW QUALITY PROTEIN: ATP synthase F(0) complex subunit C3, mitochondrial-like [K02128]
- 101638485: ATP synthase-coupling factor 6, mitochondrial-like [K02131]
- 101653269: ATP synthase-coupling factor 6, mitochondrial-like [K02131]
- ATP5PF (101655801): ATP synthase-coupling factor 6, mitochondrial isoform X1 [K02131]
- ATP5F1A (101647414): ATP synthase subunit alpha, mitochondrial [K02132]
- ATP5F1B (101659808): ATP synthase subunit beta, mitochondrial [K02133; EC 7.1.2.2]
- 101641389: ATP synthase subunit delta, mitochondrial [K02134]
- 101650207: ATP synthase subunit delta, mitochondrial-like [K02134]
- 115868774: LOW QUALITY PROTEIN: ATP synthase subunit epsilon, mitochondrial-like [K02135]
- ATP5F1E (115871972): ATP synthase subunit epsilon, mitochondrial [K02135]
- ATP5F1C (101640525): ATP synthase subunit gamma, mitochondrial [K02136]
- 101648654: ATP synthase subunit gamma, mitochondrial-like [K02136]
- 101640972: ATP synthase subunit O, mitochondrial-like [K02137]
- ATP5PO (101661561): ATP synthase subunit O, mitochondrial [K02137]
- 101643680: ATP synthase subunit d, mitochondrial-like isoform X1 [K02138]
- 101648762: ATP synthase subunit d, mitochondrial-like [K02138]
- 101658560: ATP synthase subunit d, mitochondrial-like [K02138]
- ATP5PD (101663222): ATP synthase subunit d, mitochondrial [K02138]
- BAD (101658729): bcl2-associated agonist of cell death [K02158]
- BAX (101646711): apoptosis regulator BAX [K02159]
- BCL2 (101659722): apoptosis regulator Bcl-2 [K02161]
- CASP3 (101643856): caspase-3 isoform X1 [K02187; EC 3.4.22.56]
- COX1 (802327): cytochrome c oxidase subunit I [K02256; EC 7.1.1.9]
- COX2 (802328): cytochrome c oxidase subunit II [K02261]
- COX3 (802329): cytochrome c oxidase subunit III [K02262]
- 101644516: cytochrome c oxidase subunit 4 isoform 2, mitochondrial [K02263]
- 101662244: cytochrome c oxidase subunit 4 isoform 1, mitochondrial [K02263]
- 101663125: cytochrome c oxidase subunit 5A, mitochondrial [K02264]
- 105979674: cytochrome c oxidase subunit 5A, mitochondrial [K02264]
- 101641935: cytochrome c oxidase subunit 5B, mitochondrial [K02265]
- 101645126: cytochrome c oxidase subunit 5B, mitochondrial-like [K02265]
- 101657136: cytochrome c oxidase subunit 5B, mitochondrial-like [K02265]
- 105979995: cytochrome c oxidase subunit 5B, mitochondrial [K02265]
- 101656692: cytochrome c oxidase subunit 6A2, mitochondrial [K02266]
- 101660222: LOW QUALITY PROTEIN: cytochrome c oxidase subunit 6A1, mitochondrial [K02266]
- 101640324: cytochrome c oxidase subunit 6B1-like [K02267]
- 101649535: cytochrome c oxidase subunit 6B1-like [K02267]
- 101654913: cytochrome c oxidase subunit 6B1-like [K02267]
- 101655402: cytochrome c oxidase subunit 6B2 [K02267]
- 101657672: cytochrome c oxidase subunit 6B1 [K02267]
- 115868703: cytochrome c oxidase subunit 6B1-like [K02267]
- 115869234: cytochrome c oxidase subunit 6B1-like [K02267]
- 115868698: cytochrome c oxidase subunit 6C isoform X2 [K02268]
- COX7A2L (101651542): cytochrome c oxidase subunit 7A-related protein, mitochondrial [K02270]
- 101652550: cytochrome c oxidase subunit 7A2, mitochondrial [K02270]
- 101663987: cytochrome c oxidase subunit 7A1, mitochondrial [K02270]
- 115868983: cytochrome c oxidase subunit 7A2, mitochondrial-like [K02270]
- 115871260: cytochrome c oxidase subunit 7A2, mitochondrial-like [K02270]
- 115871755: cytochrome c oxidase subunit 7A1, mitochondrial [K02270]
- 101650318: cytochrome c oxidase subunit 7B, mitochondrial [K02271]
- 101655666: cytochrome c oxidase subunit 7B2, mitochondrial [K02271]
- 115868264: cytochrome c oxidase subunit 7C, mitochondrial-like [K02272]
- 115868682: cytochrome c oxidase subunit 7C, mitochondrial-like [K02272]
- 115869232: cytochrome c oxidase subunit 7C, mitochondrial-like [K02272]
- 115871644: cytochrome c oxidase subunit 7C, mitochondrial-like [K02272]
- 115872385: cytochrome c oxidase subunit 7C, mitochondrial-like [K02272]
- 115873769: cytochrome c oxidase subunit 7C, mitochondrial [K02272]
- 123522755: cytochrome c oxidase subunit 7C, mitochondrial-like [K02272]
- 115872007: cytochrome c oxidase subunit 8A, mitochondrial [K02273]
- 115872049: cytochrome c oxidase subunit 8A, mitochondrial-like [K02273]
- 115872554: cytochrome c oxidase subunit 8A, mitochondrial-like [K02273]
- DAXX (101644605): death domain-associated protein 6 [K02308]
- PSMA1 (101652319): proteasome subunit alpha type-1 [K02725; EC 3.4.25.1]
- PSMA2 (101659004): proteasome subunit alpha type-2 [K02726; EC 3.4.25.1]
- PSMA3 (101659790): proteasome subunit alpha type-3 [K02727; EC 3.4.25.1]
- PSMA4 (101654154): proteasome subunit alpha type-4 [K02728; EC 3.4.25.1]
- PSMA5 (101644957): proteasome subunit alpha type-5 [K02729; EC 3.4.25.1]
- PSMA6 (101655936): proteasome subunit alpha type-6 [K02730; EC 3.4.25.1]
- PSMA7 (101647600): proteasome subunit alpha type-7 [K02731; EC 3.4.25.1]
- PSMA8 (101651352): proteasome subunit alpha-type 8 [K02731; EC 3.4.25.1]
- PSMB1 (101650120): proteasome subunit beta type-1 [K02732; EC 3.4.25.1]
- PSMB2 (101652514): proteasome subunit beta type-2 [K02734; EC 3.4.25.1]
- PSMB3 (101660884): proteasome subunit beta type-3 [K02735; EC 3.4.25.1]
- PSMB4 (101649257): proteasome subunit beta type-4 [K02736; EC 3.4.25.1]
- PSMB5 (101658302): proteasome subunit beta type-5 [K02737; EC 3.4.25.1]
- PSMB6 (101662625): proteasome subunit beta type-6 isoform X1 [K02738; EC 3.4.25.1]
- PSMB7 (101659272): proteasome subunit beta type-7 [K02739; EC 3.4.25.1]
- PSMD2 (101656842): 26S proteasome non-ATPase regulatory subunit 2 [K03028]
- PSMD4 (101663895): 26S proteasome non-ATPase regulatory subunit 4 isoform X2 [K03029]
- 101638659: LOW QUALITY PROTEIN: 26S proteasome non-ATPase regulatory subunit 14-like [K03030]
- PSMD14 (101651663): 26S proteasome non-ATPase regulatory subunit 14 [K03030]
- PSMD8 (101647694): 26S proteasome non-ATPase regulatory subunit 8 [K03031]
- PSMD1 (101655850): 26S proteasome non-ATPase regulatory subunit 1 [K03032]
- PSMD3 (101649413): 26S proteasome non-ATPase regulatory subunit 3 [K03033]
- PSMD12 (101663315): 26S proteasome non-ATPase regulatory subunit 12 [K03035]
- PSMD11 (101638919): 26S proteasome non-ATPase regulatory subunit 11 [K03036]
- PSMD6 (101640356): 26S proteasome non-ATPase regulatory subunit 6 [K03037]
- PSMD7 (101654289): 26S proteasome non-ATPase regulatory subunit 7 [K03038]
- PSMD13 (101662737): 26S proteasome non-ATPase regulatory subunit 13 [K03039]
- PSMC2 (101653452): 26S proteasome regulatory subunit 7 [K03061]
- PSMC1 (101654357): 26S proteasome regulatory subunit 4 [K03062]
- PSMC4 (101642584): 26S proteasome regulatory subunit 6B [K03063]
- PSMC6 (101651118): 26S proteasome regulatory subunit 10B [K03064]
- PSMC3 (101649508): 26S proteasome regulatory subunit 6A [K03065]
- PSMC5 (101658898): 26S proteasome regulatory subunit 8 [K03066]
- TNF (101654642): tumor necrosis factor [K03156]
- TNFRSF1A (101657422): tumor necrosis factor receptor superfamily member 1A [K03158]
- TRAF2 (101643556): TNF receptor-associated factor 2 [K03173; EC 2.3.2.27]
- EIF2S1 (101639489): eukaryotic translation initiation factor 2 subunit 1 [K03237]
- CAT (101653165): catalase [K03781; EC 1.11.1.6]
- ND1 (802330): NADH dehydrogenase subunit 1 [K03878; EC 7.1.1.2]
- ND2 (802331): NADH dehydrogenase subunit 2 [K03879; EC 7.1.1.2]
- ND3 (802332): NADH dehydrogenase subunit 3 [K03880; EC 7.1.1.2]
- ND4 (802333): NADH dehydrogenase subunit 4 [K03881; EC 7.1.1.2]
- ND4L (802334): NADH dehydrogenase subunit 4L [K03882; EC 7.1.1.2]
- ND5 (802335): NADH dehydrogenase subunit 5 [K03883; EC 7.1.1.2]
- ND6 (802336): NADH dehydrogenase subunit 6 [K03884; EC 7.1.1.2]
- NDUFS1 (101644338): NADH-ubiquinone oxidoreductase 75 kDa subunit, mitochondrial [K03934; EC 7.1.1.2]
- NDUFS2 (101658539): NADH dehydrogenase [ubiquinone] iron-sulfur protein 2, mitochondrial [K03935; EC 7.1.1.2]
- NDUFS3 (101651179): NADH dehydrogenase [ubiquinone] iron-sulfur protein 3, mitochondrial isoform X1 [K03936; EC 7.1.1.2]
- NDUFS4 (101651054): NADH dehydrogenase [ubiquinone] iron-sulfur protein 4, mitochondrial [K03937]
- NDUFS5 (101643499): NADH dehydrogenase [ubiquinone] iron-sulfur protein 5 [K03938]
- NDUFS6 (101660829): NADH dehydrogenase [ubiquinone] iron-sulfur protein 6, mitochondrial [K03939]
- NDUFS7 (101640767): NADH dehydrogenase [ubiquinone] iron-sulfur protein 7, mitochondrial isoform X2 [K03940; EC 7.1.1.2]
- NDUFS8 (101655488): NADH dehydrogenase [ubiquinone] iron-sulfur protein 8, mitochondrial [K03941; EC 7.1.1.2]
- NDUFV1 (101654446): NADH dehydrogenase [ubiquinone] flavoprotein 1, mitochondrial [K03942; EC 7.1.1.2]
- NDUFV2 (101648307): NADH dehydrogenase [ubiquinone] flavoprotein 2, mitochondrial [K03943; EC 7.1.1.2]
- NDUFV3 (101649115): NADH dehydrogenase [ubiquinone] flavoprotein 3, mitochondrial isoform X2 [K03944]
- NDUFA1 (115871646): NADH dehydrogenase [ubiquinone] 1 alpha subcomplex subunit 1 [K03945]
- NDUFA2 (101652658): NADH dehydrogenase [ubiquinone] 1 alpha subcomplex subunit 2 [K03946]
- 105979080: NADH dehydrogenase [ubiquinone] 1 alpha subcomplex subunit 2-like [K03946]
- NDUFA3 (101642634): NADH dehydrogenase [ubiquinone] 1 alpha subcomplex subunit 3 [K03947]
- COXFA4 (101654708): cytochrome c oxidase subunit NDUFA4 [K03948]
- COXFA4L2 (101654892): NADH dehydrogenase [ubiquinone] 1 alpha subcomplex subunit 4-like 2 [K03948]
- 115871468: cytochrome c oxidase subunit NDUFA4-like [K03948]
- 115871615: cytochrome c oxidase subunit NDUFA4-like [K03948]
- 115871629: cytochrome c oxidase subunit NDUFA4-like [K03948]
- 115873240: cytochrome c oxidase subunit NDUFA4-like [K03948]
- 101639113: NADH dehydrogenase [ubiquinone] 1 alpha subcomplex subunit 5-like [K03949]
- NDUFA5 (101655451): NADH dehydrogenase [ubiquinone] 1 alpha subcomplex subunit 5 [K03949]
- 101660982: NADH dehydrogenase [ubiquinone] 1 alpha subcomplex subunit 5 [K03949]
- NDUFA6 (101653317): NADH dehydrogenase [ubiquinone] 1 alpha subcomplex subunit 6 [K03950]
- NDUFA7 (101653949): NADH dehydrogenase [ubiquinone] 1 alpha subcomplex subunit 7 [K03951]
- NDUFA8 (101641344): NADH dehydrogenase [ubiquinone] 1 alpha subcomplex subunit 8 [K03952]
- 101657923: LOW QUALITY PROTEIN: NADH dehydrogenase [ubiquinone] 1 alpha subcomplex subunit 9, mitochondrial [K03953]
- 101642903: acyl carrier protein, mitochondrial [K03955]
- 101654342: acyl carrier protein, mitochondrial-like [K03955]
- 101658197: acyl carrier protein, mitochondrial-like [K03955]
- NDUFAB1 (101658798): acyl carrier protein, mitochondrial [K03955]
- NDUFA11 (101644308): NADH dehydrogenase [ubiquinone] 1 alpha subcomplex subunit 11 [K03956]
- NDUFB1 (115868737): NADH dehydrogenase [ubiquinone] 1 beta subcomplex subunit 1 [K03957]
- 115869395: NADH dehydrogenase [ubiquinone] 1 beta subcomplex subunit 1-like [K03957]
- 115873199: NADH dehydrogenase [ubiquinone] 1 beta subcomplex subunit 1 [K03957]
- NDUFB2 (101656638): NADH dehydrogenase [ubiquinone] 1 beta subcomplex subunit 2, mitochondrial [K03958]
- NDUFB3 (115872006): NADH dehydrogenase [ubiquinone] 1 beta subcomplex subunit 3 [K03959]
- 115872092: NADH dehydrogenase [ubiquinone] 1 beta subcomplex subunit 3-like [K03959]
- NDUFB4 (101654519): NADH dehydrogenase [ubiquinone] 1 beta subcomplex subunit 4 [K03960]
- NDUFB5 (101643828): NADH dehydrogenase [ubiquinone] 1 beta subcomplex subunit 5, mitochondrial [K03961]
- NDUFB6 (101640401): NADH dehydrogenase [ubiquinone] 1 beta subcomplex subunit 6 [K03962]
- NDUFB7 (101643885): NADH dehydrogenase [ubiquinone] 1 beta subcomplex subunit 7 [K03963]
- 101647046: NADH dehydrogenase [ubiquinone] 1 beta subcomplex subunit 7-like [K03963]
- NDUFB8 (101664420): NADH dehydrogenase [ubiquinone] 1 beta subcomplex subunit 8, mitochondrial [K03964]
- NDUFB9 (101654859): NADH dehydrogenase [ubiquinone] 1 beta subcomplex subunit 9 [K03965]
- NDUFB10 (101658030): NADH dehydrogenase [ubiquinone] 1 beta subcomplex subunit 10 [K03966]
- NDUFC1 (101649217): NADH dehydrogenase [ubiquinone] 1 subunit C1, mitochondrial [K03967]
- 101657196: NADH dehydrogenase [ubiquinone] 1 subunit C1, mitochondrial [K03967]
- 101647009: NADH dehydrogenase [ubiquinone] 1 subunit C2 [K03968]
- PPP3CC (101638696): serine/threonine-protein phosphatase 2B catalytic subunit gamma isoform isoform X1 [K04348; EC 3.1.3.16]
- PPP3CA (101639952): serine/threonine-protein phosphatase 2B catalytic subunit alpha isoform [K04348; EC 3.1.3.16]
- PPP3CB (101642124): serine/threonine-protein phosphatase 2B catalytic subunit beta isoform isoform X4 [K04348; EC 3.1.3.16]
- ATF4 (101650311): cyclic AMP-dependent transcription factor ATF-4 [K04374]
- RAC1 (101644576): ras-related C3 botulinum toxin substrate 1 [K04392]
- CASP9 (101659735): caspase-9 [K04399; EC 3.4.22.62]
- MAP3K5 (101645193): mitogen-activated protein kinase kinase kinase 5 [K04426; EC 2.7.11.25]
- MAP2K3 (101639675): dual specificity mitogen-activated protein kinase kinase 3 isoform X1 [K04432; EC 2.7.12.2]
- MAP2K6 (101643832): dual specificity mitogen-activated protein kinase kinase 6 isoform X2 [K04433; EC 2.7.12.2]
- MAPK11 (101653430): mitogen-activated protein kinase 11 [K04441; EC 2.7.11.24]
- MAPK12 (101653940): mitogen-activated protein kinase 12 isoform X1 [K04441; EC 2.7.11.24]
- MAPK14 (101656204): mitogen-activated protein kinase 14 isoform X1 [K04441; EC 2.7.11.24]
- MAPK13 (101657745): mitogen-activated protein kinase 13 [K04441; EC 2.7.11.24]
- 101647784: LOW QUALITY PROTEIN: cellular tumor antigen p53-like [K04451]
- TP53 (101656530): cellular tumor antigen p53 [K04451]
- DDIT3 (101652164): DNA damage-inducible transcript 3 protein [K04452]
- UBQLN4 (101643357): ubiquilin-4 [K04523]
- UBQLN3 (101643900): ubiquilin-3 [K04523]
- UBQLN1 (101650405): ubiquilin-1 isoform X1 [K04523]
- UBQLN2 (101658238): ubiquilin-2 [K04523]
- PRKN (101639304): E3 ubiquitin-protein ligase parkin isoform X1 [K04556; EC 2.3.2.31]
- SOD1 (101648393): superoxide dismutase [Cu-Zn] [K04565; EC 1.15.1.1]
- 115871255: superoxide dismutase [Cu-Zn]-like [K04565; EC 1.15.1.1]
- CCS (101647886): copper chaperone for superoxide dismutase [K04569]
- BCL2L1 (101644838): bcl-2-like protein 1 isoform X1 [K04570]
- 101659262: bcl-2-like protein 1 [K04570]
- NEFM (101658360): neurofilament medium polypeptide (neurofilament 3) [K04573]
- NEFH (101658747): neurofilament heavy polypeptide [K04574]
- ALS2 (101664218): alsin isoform X1 [K04575]
- HAP1 (105979031): huntingtin-associated protein 1 [K04647]
- DCTN1 (101641030): dynactin subunit 1 isoform X3 [K04648]
- BID (101659226): BH3-interacting domain death agonist [K04726]
- 101653369: caspase-12 [K04741; EC 3.4.22.-]
- ITPR3 (101657031): inositol 1,4,5-trisphosphate receptor type 3 [K04960]
- ERBB4 (101652176): receptor tyrosine-protein kinase erbB-4 isoform X1 [K05085; EC 2.7.10.1]
- TNFRSF1B (101662341): tumor necrosis factor receptor superfamily member 1B [K05141]
- GRIA1 (101643115): glutamate receptor 1 isoform X1 [K05197]
- GRIA2 (101648272): glutamate receptor 2 isoform X7 [K05198]
- GRIN1 (101650392): glutamate receptor ionotropic, NMDA 1 isoform X2 [K05208]
- GRIN2A (101648867): glutamate receptor ionotropic, NMDA 2A [K05209]
- GRIN2B (101644422): glutamate receptor ionotropic, NMDA 2B [K05210]
- GRIN2C (101638487): glutamate receptor ionotropic, NMDA 2C [K05211]
- TBK1 (101649686): serine/threonine-protein kinase TBK1 [K05410; EC 2.7.11.10]
- NRG1 (101645133): neuregulin 1 [K05455]
- NRG2 (101650179): neuregulin 2 [K05456]
- NRG3 (101652330): neuregulin 3 [K05457]
- SLC1A2 (101655885): excitatory amino acid transporter 2 [K05613]
- PINK1 (101644140): serine/threonine-protein kinase PINK1, mitochondrial [K05688; EC 2.7.11.1]
- 101659333: LOW QUALITY PROTEIN: actin, cytoplasmic 2-like [K05692]
- 101645144: profilin-1-like [K05759]
- PFN3 (101645984): profilin-3 [K05759]
- PFN1 (101652580): profilin-1 [K05759]
- 101652786: profilin-1-like [K05759]
- PFN4 (101655472): profilin-4 [K05759]
- PFN2 (123522265): profilin-2 [K05759]
- 101653907: voltage-dependent anion-selective channel protein 1-like [K05862]
- VDAC1 (101656727): voltage-dependent anion-selective channel protein 1 [K05862]
- PPP3R2 (101647023): calcineurin subunit B type 2 [K06268]
- PPP3R1 (101660901): calcineurin subunit B type 1 [K06268]
- ADRM1 (101661784): proteasomal ubiquitin receptor ADRM1 [K06691]
- PSMD9 (101642788): 26S proteasome non-ATPase regulatory subunit 9 [K06693]
- MTOR (101664135): serine/threonine-protein kinase mTOR isoform X1 [K07203; EC 2.7.11.1]
- 101640153: tubulin alpha-1D chain [K07374]
- 101642837: tubulin alpha-3 chain [K07374]
- 101651696: LOW QUALITY PROTEIN: tubulin alpha-1C chain [K07374]
- TUBA8 (101654209): tubulin alpha-8 chain [K07374]
- 101654715: tubulin alpha-1C chain-like [K07374]
- 101660474: tubulin alpha-4A chain [K07374]
- TUBAL3 (101662276): tubulin alpha chain-like 3 [K07374]
- TUBA4A (101663498): tubulin alpha-4A chain [K07374]
- 101664407: tubulin alpha-8 chain [K07374]
- TUBB2A (101641139): tubulin beta-2A chain [K07375]
- TUBB4A (101641475): LOW QUALITY PROTEIN: tubulin beta-4A chain [K07375]
- TUBB (101649529): tubulin beta chain [K07375]
- TUBB1 (101651329): tubulin beta-1 chain [K07375]
- TUBB3 (101654809): tubulin beta-3 chain [K07375]
- TUBB6 (101658886): tubulin beta-6 chain [K07375]
- 101660038: tubulin beta-4B chain [K07375]
- PRPH (101645974): peripherin [K07607]
- RAB1A (101664578): ras-related protein Rab-1A [K07874]
- RAB5A (101652509): ras-related protein Rab-5A [K07887]
- 101652923: ras-related protein Rab-5A-like [K07887]
- RAB8A (101664089): ras-related protein Rab-8A [K07901]
- RAB39B (101642225): Ras-related protein Rab-39B [K07925]
- ULK2 (101654162): serine/threonine-protein kinase ULK2 [K08269; EC 2.7.11.1]
- ATG13 (101643199): autophagy-related protein 13 isoform X1 [K08331]
- 101656640: autophagy-related protein 13-like [K08331]
- PIK3R4 (101647419): phosphoinositide 3-kinase regulatory subunit 4 [K08333; EC 2.7.11.1]
- BECN1 (101638290): beclin-1 [K08334]
- 101643579: beclin-2-like [K08334]
- 101650600: cytochrome c [K08738]
- 101661288: cytochrome c [K08738]
- ERN1 (101660158): serine/threonine-protein kinase/endoribonuclease IRE1 [K08852; EC 2.7.11.1, 3.1.26.-]
- EIF2AK3 (101641434): eukaryotic translation initiation factor 2-alpha kinase 3 [K08860; EC 2.7.11.1]
- XBP1 (101654999): LOW QUALITY PROTEIN: X-box-binding protein 1 [K09027]
- ATF6 (101659622): cyclic AMP-dependent transcription factor ATF-6 alpha isoform X1 [K09054]
- TPR (101655135): nucleoprotein TPR isoform X1 [K09291]
- HSPA5 (101655317): endoplasmic reticulum chaperone BiP [K09490; EC 5.6.1.10]
- KIF5C (101639531): kinesin heavy chain [K10396; EC 5.6.1.3]
- KIF5A (101650624): kinesin heavy chain isoform X2 [K10396; EC 5.6.1.3]
- KIF5B (101651348): kinesin-1 heavy chain [K10396; EC 5.6.1.3]
- KLC2 (101643439): kinesin light chain 2 [K10407]
- KLC1 (101646529): kinesin light chain 1 isoform X2 [K10407]
- KLC4 (101651085): kinesin light chain 4 [K10407]
- KLC3 (101660584): kinesin light chain 3 [K10407]
- DNAH8 (101640394): dynein axonemal heavy chain 8 [K10408]
- DNAH11 (101642658): LOW QUALITY PROTEIN: dynein axonemal heavy chain 11 [K10408]
- DNAH10 (101643208): dynein axonemal heavy chain 10 [K10408]
- DNAH1 (101645365): dynein axonemal heavy chain 1 [K10408]
- DNAH17 (101647760): dynein axonemal heavy chain 17 [K10408]
- DNAH12 (101647835): dynein axonemal heavy chain 12 [K10408]
- DNAH14 (101650307): dynein axonemal heavy chain 14 [K10408]
- DNAH9 (101651076): dynein axonemal heavy chain 9 [K10408]
- DNAH6 (101653916): dynein axonemal heavy chain 6 [K10408]
- DNAH5 (101657359): dynein axonemal heavy chain 5 [K10408]
- DNAH7 (101658242): dynein axonemal heavy chain 7 [K10408]
- DNAH3 (101661940): dynein axonemal heavy chain 3 [K10408]
- DNAH2 (101664376): dynein axonemal heavy chain 2 [K10408]
- DNAI1 (101641029): LOW QUALITY PROTEIN: dynein axonemal intermediate chain 1 [K10409]
- DNALI1 (101646258): axonemal dynein light intermediate polypeptide 1 [K10410]
- DNAL1 (101661988): dynein axonemal light chain 1 [K10411]
- DNAL4 (123521767): dynein axonemal light chain 4 [K10412]
- DCTN2 (101651138): dynactin subunit 2 isoform X1 [K10424]
- DCTN3 (101648190): dynactin subunit 3 isoform X1 [K10425]
- DCTN4 (101639785): dynactin subunit 4 isoform X2 [K10426]
- DCTN5 (101658156): dynactin subunit 5 [K10427]
- DCTN6 (101643224): dynactin subunit 6 [K10428]
- 101653255: dynactin subunit 6-like [K10428]
- MAP1LC3B (101661311): microtubule-associated proteins 1A/1B light chain 3B [K10435]
- MAP1LC3A (101662715): microtubule-associated proteins 1A/1B light chain 3A [K10435]
- 101664062: microtubule-associated proteins 1A/1B light chain 3C-like [K10435]
- 105978339: microtubule-associated proteins 1A/1B light chain 3B [K10435]
- SETX (101656730): probable helicase senataxin isoform X1 [K10706; EC 5.6.2.5, 5.6.2.3]
- VAPB (101656452): vesicle-associated membrane protein-associated protein B/C [K10707]
- SEM1 (105978618): 26S proteasome complex subunit SEM1 [K10881]
- DNAI2 (101642263): dynein axonemal intermediate chain 2 [K11143]
- NDUFB11 (101649968): NADH dehydrogenase [ubiquinone] 1 beta subcomplex subunit 11, mitochondrial [K11351]
- NDUFA12 (101657908): NADH dehydrogenase [ubiquinone] 1 alpha subcomplex subunit 12 [K11352]
- 101660948: NADH dehydrogenase [ubiquinone] 1 alpha subcomplex subunit 12-like [K11352]
- 115869492: NADH dehydrogenase [ubiquinone] 1 alpha subcomplex subunit 12-like [K11352]
- NDUFA13 (101644575): NADH dehydrogenase [ubiquinone] 1 alpha subcomplex subunit 13 [K11353]
- HDAC6 (101637889): histone deacetylase 6 [K11407; EC 3.5.1.98]
- TOMM40L (101659179): mitochondrial import receptor subunit TOM40 [K11518]
- TOMM40 (101659337): mitochondrial import receptor subunit TOM40 [K11518]
- DERL1 (101657557): derlin-1 [K11519]
- RANBP2 (101647733): E3 SUMO-protein ligase RanBP2 [K12172; EC 2.3.2.-]
- CHMP2B (101659619): charged multivesicular body protein 2b isoform X1 [K12192]
- TANK (101651972): TRAF family member-associated NF-kappa-B activator [K12650]
- HNRNPA1 (101638752): heterogeneous nuclear ribonucleoprotein A1 isoform X1 [K12741]
- 101644363: heterogeneous nuclear ribonucleoprotein A1-like [K12741]
- HNRNPA3 (101659912): heterogeneous nuclear ribonucleoprotein A3 isoform X1 [K12741]
- 101661012: LOW QUALITY PROTEIN: heterogeneous nuclear ribonucleoprotein A3-like [K12741]
- NCBP1 (101654323): nuclear cap-binding protein subunit 1 isoform X1 [K12882]
- SRSF3 (101658177): serine/arginine-rich splicing factor 3 [K12892]
- 115873771: serine/arginine-rich splicing factor 3 [K12892]
- 123521257: serine/arginine-rich splicing factor 3 [K12892]
- SRSF7 (101647873): serine/arginine-rich splicing factor 7 isoform X1 [K12896]
- HNRNPA2B1 (101642446): heterogeneous nuclear ribonucleoproteins A2/B1 isoform X1 [K13158]
- 101657911: heterogeneous nuclear ribonucleoproteins A2/B1-like [K13158]
- MATR3 (101648302): matrin 3 [K13213]
- 101649081: matrin 3 [K13213]
- NOS1 (101649945): nitric oxide synthase, brain [K13240; EC 1.14.13.39]
- NOS2 (101657111): nitric oxide synthase, inducible [K13241; EC 1.14.13.39]
- VCP (101651199): transitional endoplasmic reticulum ATPase [K13525]
- SEC13 (101638996): protein SEC13 homolog isoform X1 [K14004]
- 101647612: nuclear RNA export factor 2 [K14284]
- 101648549: nuclear RNA export factor 2-like [K14284]
- 101650421: nuclear RNA export factor 2-like isoform X1 [K14284]
- NXF1 (101652766): nuclear RNA export factor 1 [K14284]
- 101664005: nuclear RNA export factor 3-like [K14284]
- 123521716: nuclear RNA export factor 1-like [K14284]
- 123521723: nuclear RNA export factor 3-like [K14284]
- 123521724: nuclear RNA export factor 3-like [K14284]
- 123521725: nuclear RNA export factor 1-like isoform X1 [K14284]
- 123521751: nuclear RNA export factor 3-like [K14284]
- NXT2 (101653885): NTF2-related export protein 2 isoform X1 [K14285]
- 101658147: NTF2-related export protein 1-like [K14285]
- NXT1 (101659399): NTF2-related export protein 1 [K14285]
- NUP50 (101663898): nuclear pore complex protein Nup50 [K14295]
- NUP153 (101643536): nuclear pore complex protein Nup153 [K14296]
- NUP98 (101655145): nuclear pore complex protein Nup98-Nup96 isoform X1 [K14297]
- RAE1 (101653119): mRNA export factor [K14298]
- 105978486: LOW QUALITY PROTEIN: mRNA export factor-like [K14298]
- SEH1L (101646677): nucleoporin SEH1 [K14299]
- NUP133 (101664688): nuclear pore complex protein Nup133 [K14300]
- NUP107 (101643373): nuclear pore complex protein Nup107 [K14301]
- NUP37 (101645276): nucleoporin Nup37 [K14302]
- NUP160 (101663000): nuclear pore complex protein Nup160 [K14303]
- NUP85 (101662902): nuclear pore complex protein Nup85 isoform X1 [K14304]
- NUP43 (101640041): nucleoporin Nup43 [K14305]
- NUP62 (123521974): nuclear pore glycoprotein p62 [K14306]
- NUP62CL (123522645): nucleoporin-62 C-terminal-like protein [K14306]
- NUP58 (101640231): nucleoporin p58/p45 isoform X1 [K14307]
- NUP54 (101641199): nucleoporin p54 [K14308]
- NUP93 (101652291): nuclear pore complex protein Nup93 isoform X1 [K14309]
- NUP205 (101644267): nuclear pore complex protein Nup205 [K14310]
- NUP188 (101638408): nucleoporin NUP188 [K14311]
- NUP155 (101644948): nuclear pore complex protein Nup155 isoform X1 [K14312]
- NUP35 (101642339): nucleoporin NUP35 isoform X1 [K14313]
- NUP210L (101660416): nuclear pore membrane glycoprotein 210-like [K14314]
- NUP210 (101664545): nuclear pore membrane glycoprotein 210 [K14314]
- NDC1 (101638344): nucleoporin NDC1 [K14315]
- POM121C (101648868): nuclear envelope pore membrane protein POM 121C [K14316]
- NUP214 (101659361): nuclear pore complex protein Nup214 isoform X1 [K14317]
- NUP88 (101640446): nuclear pore complex protein Nup88 [K14318]
- SQSTM1 (101655693): sequestosome-1 isoform X2 [K14381]
- ACTR1A (101653436): alpha-centractin [K16575]
- ACTR1B (101661501): beta-centractin [K16575]
- ACTR10 (101659479): LOW QUALITY PROTEIN: actin-related protein 10 [K16576]
- ANG (101642314): angiogenin [K16631; EC 3.1.27.-]
- ANXA11 (101639171): annexin A11 [K17095]
- ANXA7 (101641286): annexin A7 isoform X1 [K17095]
- RB1CC1 (101658931): RB1-inducible coiled-coil protein 1 isoform X1 [K17589]
- ATG14 (101657057): beclin 1-associated autophagy-related key regulator [K17889]
- ATG2B (101643770): autophagy-related protein 2 homolog B isoform X2 [K17906]
- ATG2A (101655387): autophagy-related protein 2 homolog A [K17906]
- 101640179: WD repeat domain phosphoinositide-interacting protein 2 [K17908]
- WIPI1 (101647959): WD repeat domain phosphoinositide-interacting protein 1 [K17908]
- AMBRA1 (101642059): activating molecule in BECN1-regulated autophagy protein 1 isoform X3 [K17985]
- GLE1 (101640723): mRNA export factor GLE1 [K18723]
- SPG11 (101652418): spatacsin [K19026]
- ATG101 (101659547): autophagy-related protein 101 [K19730]
- OPTN (101644930): optineurin [K19946]
- SIGMAR1 (101648498): sigma non-opioid intracellular receptor [K20719]
- MCU (101640880): calcium uniporter protein, mitochondrial [K20858]
- NRBF2 (101652595): nuclear receptor-binding factor 2 isoform X1 [K21246]
- ULK1 (101648588): serine/threonine-protein kinase ULK1 [K21357; EC 2.7.11.1]
- CHCHD10 (101638436): coiled-coil-helix-coiled-coil-helix domain-containing protein 10 [K22759]
- FIG4 (101658649): phosphatidylinositol 3,5-bisphosphate 5-phosphatase [K22913; EC 3.1.3.-]
- TARDBP (101664446): TAR DNA-binding protein 43 [K23600]
- C9orf72 (101639456): guanine nucleotide exchange protein C9orf72 [K23609]
- WDR41 (101650334): WD repeat-containing protein 41 [K23610]
- SMCR8 (101645881): guanine nucleotide exchange protein SMCR8 [K23611]
- ATXN2L (101645312): ataxin-2-like protein [K23625]
- ATXN2 (101663328): ataxin-2 isoform X3 [K23625]

This pathway is Amyotrophic lateral sclerosis - Echinops telfairi (small Madagascar hedgehog).
KEGG pathway etf05014
Class: Human Diseases > Neurodegenerative disease
